# OB05G12090 targets

Organism: Oryza brachyantha
Source: PlantRegMap
Method: promoter motif matches that lie in conserved elements or pass the FunTFBS conservation filter

Targets with a functional binding site (FunTFBS) (35):
EPlOBRG00000000152, EPlOBRG00000001587, OB01G13540, OB01G29550, OB01G32070, OB01G36960, OB02G19330, OB02G35830, OB02G36720, OB02G43710, OB03G11720, OB03G47170, OB04G28330, OB04G36420, OB05G13730, OB05G20720, OB05G23870, OB05G29730, OB06G13750, OB06G17140, OB06G27610, OB06G32990, OB07G10920, OB07G13560, OB07G13940,
OB07G19220, OB08G21940, OB09G19060, OB09G20710, OB09G22710, OB10G17150, OB11G21640, OB12G13640, OB12G13650, OB12G25750

Targets with a motif in a conserved element (144):
OB08G26050, OB02G30240, OB08G21340, OB03G47480, OB12G12310, OB02G40300, OB08G26040, OB06G25740, OB05G14410, OB01G46190, OB01G46140, OB06G16170, OB05G32210, OB04G30500, OB01G38110, OB01G50220, OB03G16460, OB02G43660, OB09G19290, OB11G22040, OB06G27830, OB01G15260, OB03G15830, OB06G19450, OB03G30100,
OB04G34510, OB11G10020, OB04G13890, OB07G28620, OB02G34070, OB01G26120, OB05G24920, OB06G21450, OB03G24290, OB01G50730, OB01G30260, OB07G27320, OB05G15010, OB06G32460, OB01G44310, OB04G30590, OB10G26480, OB03G13090, OB04G29840, OB12G26270, OB01G18820, OB02G28440, OB12G26220, OB07G27470, OB08G21580,
OB04G20210, OB08G22820, OB08G14370, OB06G11870, OB02G35430, OB09G16560, OB03G13300, OB08G12190, OB04G28930, OB07G28230, OB07G28140, OB02G44090, OB07G26660, OB05G30520, OB01G21460, OB11G18060, OB04G26400, OB04G25650, OB10G14650, OB02G13280, OB05G34800, OB04G32690, OB03G26580, OB03G16530, OB05G14670,
OB03G33360, OB01G36530, OB01G31020, OB06G23940, OB01G29630, OB01G45870, OB10G24240, OB11G16360, OB07G23610, OB04G24360, OB07G18350, OB07G27340, OB01G26610, OB01G53640, OB03G47180, OB09G19280, OB04G27850, OB03G35970, OB04G21610, OB09G21030, OB03G45830, OB05G33630, OB02G28450, OB01G32850, OB03G42300,
OB05G14020, OB09G15970, OB03G16310, OB01G40280, OB06G31780, EPlOBRG00000001386, OB02G18030, OB05G13270, OB01G45160, OB01G29960, OB06G14770, OB08G22780, OB10G25310, OB11G19800, OB11G12560, OB07G25600, OB04G27380, OB01G54690, OB02G27500, OB04G28210, OB07G25550, OB03G11510, OB03G21220, OB01G54700, OB05G15490,
OB06G33130, OB06G25100, OB02G35470, OB01G29600, OB06G27440, OB02G10280, OB01G29090, OB08G19770, OB03G23340, OB01G42520, OB09G14090, OB02G34690, OB01G15670, OB12G17390, OB01G45180, OB02G35970, OB05G26820, OB01G11580, OB01G13350
